Sulfur metabolism in Anopheles minimus

Class: Energy metabolism. Proteins placed by automatic annotation (unreviewed entries).

Other members. Genes: AMIN009268 (A0A182WFX0)
